MapMan bin: Coenzyme metabolism > prenylquinone biosynthesis > ubiquinone biosynthesis > 4-hydroxybenzoate:polyprenyl diphosphate transferase *(COQ2)
Species: Solanum tuberosum
Database: MapMan bin assignment (Mercator4 v7, UniTato)
Identifier: 7.8.3.1
Parent bin: Coenzyme metabolism > prenylquinone biosynthesis > ubiquinone biosynthesis

Genes assigned to this bin (1):
- Soltu.DM.03G028280
